EMBL GEMs Demequina globuliformis NBRC 106266: Amino Acid Metabolism
Organism: Demequina globuliformis NBRC 106266
4 reactions and 5 genes.
The model file names no subsystems; reactions are grouped by the subsystem or pathway that their identifiers have in BiGG, VMH, KEGG or MetaCyc, so a group may be only a fragment of its pathway.

1. L-alanine dehydrogenase, EC 1.4.1.1
   L-Alanine + H2O + Nicotinamide adenine dinucleotide => H+ + Nicotinamide adenine dinucleotide - reduced + Ammonium + Pyruvate  (cytosol)
   Genes: WP_062078138.1

2. Pyridoxal-5-phosphate synthase
   Glyceraldehyde 3-phosphate + L-Glutamine + Alpha-D-Ribose 5-phosphate => L-Glutamate + H+ + 3 H2O + Phosphate + Pyridoxal 5'-phosphate  (cytosol)
   Genes: WP_062078903.1 and WP_083966888.1

3. Ornithine transacetylase, EC 2.3.1.35
   N2-Acetyl-L-ornithine + L-Glutamate <=> N-Acetyl-L-glutamate + Ornithine  (cytosol)
   Genes: WP_062076365.1

4. PUTA3, EC 1.2.1.88
   L-Glutamate 5-semialdehyde + H2O + Nicotinamide adenine dinucleotide => L-Glutamate + 2 H+ + Nicotinamide adenine dinucleotide - reduced  (cytosol)
   Genes: WP_083966878.1

Genes: WP_062078138.1, WP_062076365.1, WP_062078903.1, WP_083966888.1, WP_083966878.1